Organism: Podilymbus podiceps. Proteins placed by automatic annotation (unreviewed entries).

Sub-pathway: S-adenosylmethioninamine from S-adenosyl-L-methionine
Step 1 of 1: adenosylmethionine decarboxylase (EC 4.1.1.50). Genes: Amd1 (PODPOD_R04150, A0A7L0T590)
  S-adenosyl-L-methionine + H(+) = S-adenosyl 3-(methylsulfanyl)propylamine + CO2 [RHEA:15981]

Pathway: S-adenosylmethioninamine biosynthesis (amine and polyamine biosynthesis) in Podilymbus podiceps.
